One subsystem of AGORA2 Bacillus endophyticus 2102, a genome-scale metabolic model of Bacillus endophyticus 2102, version 2.01: 8 reactions and 12 genes.

1. acetyl-CoA C-acyltransferase (butanoyl-CoA) (r), EC 2.3.1.16
   Acetyl-CoA + Butanoyl-CoA ⇌ 3-Oxohexanoyl-CoA + CoA  (cytosol)
   Genes: g.25385.CDS.4372 or (g.25385.CDS.1692 or g.25385.CDS.4791 or g.25385.CDS.2978 or g.25385.CDS.3914 or g.25385.CDS.1622) or (g.25385.CDS.1692 or g.25385.CDS.4791 or g.25385.CDS.1622 or g.25385.CDS.3914 or g.25385.CDS.2978)
   MetaNetX MNXR343

2. acetyl-CoA C-acyltransferase (hexanoyl-CoA) (r), EC 2.3.1.16
   Acetyl-CoA + Hexanoyl-CoA (n-C6:0CoA) ⇌ 3-Oxooctanoyl-CoA + CoA  (cytosol)
   Genes: g.25385.CDS.4372 or (g.25385.CDS.1692 or g.25385.CDS.4791 or g.25385.CDS.3914 or g.25385.CDS.2978 or g.25385.CDS.1622)
   MetaNetX MNXR344

3. acetyl-CoA C-acyltransferase (octanoyl-CoA) (r), EC 2.3.1.16
   Acetyl-CoA + Octanoyl-CoA (n-C8:0CoA) ⇌ 3-Oxodecanoyl-CoA + CoA  (cytosol)
   Genes: g.25385.CDS.4372 or (g.25385.CDS.1692 or g.25385.CDS.4791 or g.25385.CDS.3914 or g.25385.CDS.2978 or g.25385.CDS.1622)
   MetaNetX MNXR345

4. acetyl-CoA C-acyltransferase (decanoyl-CoA) (r), EC 2.3.1.16
   Acetyl-CoA + Decanoyl-CoA (n-C10:0CoA) ⇌ 3-Oxododecanoyl-CoA + CoA  (cytosol)
   Genes: g.25385.CDS.4372 or (g.25385.CDS.3914 or g.25385.CDS.2978 or g.25385.CDS.1622 or g.25385.CDS.4791 or g.25385.CDS.1692)
   MetaNetX MNXR346

5. acetyl-CoA C-acyltransferase (dodecanoyl-CoA) (r), EC 2.3.1.16
   Acetyl-CoA + Dodecanoyl-CoA (n-C12:0CoA) ⇌ 3-Oxotetradecanoyl-CoA + CoA  (cytosol)
   Genes: g.25385.CDS.4372 or (g.25385.CDS.3914 or g.25385.CDS.2978 or g.25385.CDS.1622 or g.25385.CDS.1692 or g.25385.CDS.4791)
   MetaNetX MNXR347

6. acetyl-CoA C-acyltransferase (tetradecanoyl-CoA) (r), EC 2.3.1.16
   Acetyl-CoA + Tetradecanoyl-CoA (n-C14:0CoA) ⇌ 3-oxopalmitoyl-CoA(4-) + CoA  (cytosol)
   Genes: g.25385.CDS.4372 or (g.25385.CDS.4791 or g.25385.CDS.1692 or g.25385.CDS.3914 or g.25385.CDS.2978 or g.25385.CDS.1622)
   MetaNetX MNXR348

7. Acetyl Coenzyme A Acp Transacylase, EC 2.3.1.38
   acyl carrier protein + Acetyl-CoA ⇌ Acetyl-ACP + CoA  (cytosol)
   Genes: g.25385.CDS.3866 and (g.25385.CDS.3887 or g.25385.CDS.3080)
   MetaNetX MNXR35617

8. Malonyl Coenzyme A-Acp Transacylase, EC 2.3.1.85
   acyl carrier protein + Malonyl-CoA ⇌ CoA + Malonyl-[acyl-carrier protein]  (cytosol)
   Genes: g.25385.CDS.4098 or g.25385.CDS.2801 or g.25385.CDS.1911
   MetaNetX MNXR35619

Subsystem: Fatty acid oxidation